# Chlorocyclohexane and chlorobenzene degradation - Saccharomonospora viridis
KEGG pathway svi00361
Organism: Saccharomonospora viridis (Prokaryotes > Bacteria > Actinomycetota > Saccharomonospora)
The steps and any description are KEGG's general ones. This genome's genes are matched to them by orthology.
Class: Metabolism > Xenobiotics biodegradation and metabolism

Reactions
- 1,3,4,6-Tetrachloro-1,4-cyclohexadiene => 2,4,5-Trichloro-2,5-cyclohexadiene-1-ol. 1,3,4,6-Tetrachloro-1,4-cyclohexadiene + H2O <=> 2,4,5-Trichloro-2,5-cyclohexadiene-1-ol + Hydrochloric acid (R05369, EC 3.8.1.5). Catalysed by haloalkane dehalogenase: Svir_01260.
- 2,4,5-Trichloro-2,5-cyclohexadiene-1-ol => 2,5-Dichloro-2,5-cyclohexadiene-1,4-diol. 2,4,5-Trichloro-2,5-cyclohexadiene-1-ol + H2O <=> 2,5-Dichloro-2,5-cyclohexadiene-1,4-diol + Hydrochloric acid (R05370, EC 3.8.1.5). Catalysed by haloalkane dehalogenase: Svir_01260.
- 2,5-Dichloro-carboxymethylenebut-2-en-4-olide => 2,5-Dichloro-4-oxohex-2-enedioate. 2,5-Dichloro-carboxymethylenebut-2-en-4-olide + H2O <=> 2,5-Dichloro-4-oxohex-2-enedioate (R06835, EC 3.1.1.45). Catalysed by carboxymethylenebutenolidase: Svir_07760, Svir_01840.
- cis-2-Chloro-4-carboxymethylenebut-2-en-1,4-olide => 2-Chloromaleylacetate. cis-2-Chloro-4-carboxymethylenebut-2-en-1,4-olide + H2O <=> 2-Chloromaleylacetate (R05511, EC 3.1.1.45). Catalysed by carboxymethylenebutenolidase: Svir_07760, Svir_01840.
- trans-4-Carboxymethylenebut-2-en-4-olide => 2-Maleylacetate. trans-4-Carboxymethylenebut-2-en-4-olide + H2O <=> 2-Maleylacetate (R06838, EC 3.1.1.45). Catalysed by carboxymethylenebutenolidase: Svir_07760, Svir_01840.
- 4-Chlorocatechol => 3-Chloro-cis,cis-muconate. 4-Chlorocatechol + Oxygen <=> 3-Chloro-cis,cis-muconate (R04258, EC 1.13.11.1). Catalysed by catechol 1,2-dioxygenase: Svir_19220.
- cis-4-Carboxymethylenebut-2-en-4-olide => 2-Maleylacetate. cis-4-Carboxymethylenebut-2-en-4-olide + H2O <=> 2-Maleylacetate (R03893, EC 3.1.1.45). Catalysed by carboxymethylenebutenolidase: Svir_07760, Svir_01840.
- Protoanemonin => cis-Acetylacrylate. Protoanemonin + H2O <=> cis-Acetylacrylate (R05510, EC 3.1.1.45). Catalysed by carboxymethylenebutenolidase: Svir_07760, Svir_01840.
- beta-1,2,3,4,5,6-Hexachlorocyclohexane => beta-2,3,4,5,6-Pentachlorocyclohexanol. beta-1,2,3,4,5,6-Hexachlorocyclohexane + H2O <=> beta-2,3,4,5,6-Pentachlorocyclohexanol + Hydrochloric acid (R07669, EC 3.8.1.5). Catalysed by haloalkane dehalogenase: Svir_01260.
- beta-2,3,4,5,6-Pentachlorocyclohexanol => beta-2,3,5,6-Tetrachloro-1,4-cyclohexanediol. beta-2,3,4,5,6-Pentachlorocyclohexanol + H2O <=> beta-2,3,5,6-Tetrachloro-1,4-cyclohexanediol + Hydrochloric acid (R07670, EC 3.8.1.5). Catalysed by haloalkane dehalogenase: Svir_01260.
- Tetrachlorocatechol => Tetrachloro-cis,cis-muconate. Tetrachlorocatechol + Oxygen <=> Tetrachloro-cis,cis-muconate (R09134, EC 1.13.11.1). Catalysed by catechol 1,2-dioxygenase: Svir_19220.
- 2,3,5-Trichlorodienelactone => 2,3,5-Trichloromaleylacetate. 2,3,5-Trichlorodienelactone + H2O <=> 2,3,5-Trichloromaleylacetate (R09136, EC 3.1.1.45). Catalysed by carboxymethylenebutenolidase: Svir_07760, Svir_01840.

Compounds on the reference map, across all species
CO2; Succinate; Catechol; Phenol; Glycolate; Hydroquinone; 2-Hydroxymuconate semialdehyde; Benzene; 4-Chlorophenol; 2-Maleylacetate; 4-Chlorocatechol; Pentachlorophenol; 2,4-Dichlorophenol; Benzene-1,2,4-triol; 3,5-Dichlorocatechol; Tetrachlorohydroquinone; 2-Chloro-cis,cis-muconate; 3-Chloro-cis,cis-muconate; 2,4-Dichlorophenoxyacetate; 2,4-Dichloro-cis,cis-muconate; cis-1,2-Dihydrobenzene-1,2-diol; cis-4-Carboxymethylenebut-2-en-4-olide; 2-Chloro-2,5-dihydro-5-oxofuran-2-acetate; cis-2-Chloro-4-carboxymethylenebut-2-en-1,4-olide; trans-2-Chloro-4-carboxymethylenebut-2-en-1,4-olide; 3-Chlorocatechol; 6-Chlorobenzene-1,2,4-triol; 2-Chloromaleylacetate; 1,2,4-Trichlorobenzene; gamma-Pentachlorocyclohexene; 1,3,4,6-Tetrachloro-1,4-cyclohexadiene; 2,4,5-Trichloro-2,5-cyclohexadiene-1-ol; 2,5-Dichloro-2,5-cyclohexadiene-1,4-diol; 2,5-Dichlorohydroquinone; Chlorohydroquinone; 2,5-Dichlorophenol; cis,cis-4-Hydroxymuconic semialdehyde; Chloroacetic acid; beta-1,2,3,4,5,6-Hexachlorocyclohexane; delta-3,4,5,6-Tetrachlorocyclohexene; Chlorobenzene; Lindane; 4-Chlorophenoxyacetate; 5-Chloro-2-hydroxymuconic semialdehyde; Protoanemonin; cis-Acetylacrylate; 1,4-Dichlorobenzene; 3,6-Dichloro-cis-1,2-dihydroxycyclohexa-3,5-diene; 3,6-Dichlorocatechol; 2,5-Dichloro-cis,cis-muconate; 2,6-Dichlorophenol; 2,6-Dichlorohydroquinone; 2,4,6-Trichlorophenol; 2,3,6-Trichlorohydroquinone; 2,4,5-Trichlorophenoxyacetic acid; 2,4,5-Trichlorophenol; 5-Chloro-1,2,4-trihydroxybenzene; 2-Hydroxy-1,4-benzoquinone; 5,6-Dichloro-1,3-cyclohexadiene; 3,4,6-Trichlorocatechol; 3,4,6-Trichloro-cis-1,2-dihydroxycyclohexa-3,5-diene; 2,3,5-Trichloro-cis,cis-muconate; 2,5-Dichloro-carboxymethylenebut-2-en-4-olide; 2,5-Dichloro-4-oxohex-2-enedioate; 2-Chloro-3-oxoadipate; 3-Chloro-cis-1,2-dihydroxycyclohexa-3,5-diene; trans-4-Carboxymethylenebut-2-en-4-olide; 2,4-Dichloroaniline; 4-Chloroaniline; beta-2,3,4,5,6-Pentachlorocyclohexanol; beta-2,3,5,6-Tetrachloro-1,4-cyclohexanediol; 3-Chloro-2-hydroxymuconic semialdehyde; 1,2,3,4-Tetrachlorobenzene; cis-Chlorobenzene dihydrodiol; Tetrachlorocatechol; Tetrachloro-cis,cis-muconate; 2,3,5-Trichlorodienelactone; 2,3,5-Trichloromaleylacetate; 2,4-Dichloro-3-oxoadipate; Chloranil; 2,6-Dichloro-p-benzoquinone; 2,5-Dichloro-p-benzoquinone; 5-Chloro-2-hydroxy-p-benzoquinone
